Chorismate biosynthesis in Oceaniradius stylonematis

Class: Metabolic intermediate biosynthesis. Proteins placed by automatic annotation (unreviewed entries).

Sub-pathway: chorismate from D-erythrose 4-phosphate and phosphoenolpyruvate
Step 2 of 7: 3-dehydroquinate synthase (EC 4.2.3.4). Genes: aroB (DEM25_005920, A0A3A8AAJ4)
  7-phospho-2-dehydro-3-deoxy-D-arabino-heptonate = 3-dehydroquinate + phosphate [RHEA:21968]
Step 3 of 7: 3-dehydroquinate dehydratase (EC 4.2.1.10). Genes: aroQ (DEM25_012265, A0A3A8AFE1)
  3-dehydroquinate = 3-dehydroshikimate + H2O [RHEA:21096]
Step 4 of 7: shikimate dehydrogenase (NADP(+)) (EC 1.1.1.25). Genes: aroE (DEM25_005585, A0A3A8AE41)
  shikimate + NADP(+) = 3-dehydroshikimate + NADPH + H(+) [RHEA:17737]
Step 5 of 7: shikimate kinase (EC 2.7.1.71). Genes: aroK (DEM25_016930, A0A3A8A598), aroK (DEM25_005925, A0A3A8AN66)
  shikimate + ATP = 3-phosphoshikimate + ADP + H(+) [RHEA:13121]
Step 6 of 7: 3-phosphoshikimate 1-carboxyvinyltransferase (EC 2.5.1.19). Genes: aroA (DEM25_012570, A0A3A8A922)
  3-phosphoshikimate + phosphoenolpyruvate = 5-O-(1-carboxyvinyl)-3-phosphoshikimate + phosphate [RHEA:21256]
Step 7 of 7: chorismate synthase (EC 4.2.3.5). Genes: aroC (DEM25_009210, A0A3A8ACU9)
  5-O-(1-carboxyvinyl)-3-phosphoshikimate = chorismate + phosphate [RHEA:21020]
